# Taurine and hypotaurine metabolism - Flavobacterium sangjuense
KEGG pathway fsn00430
Organism: Flavobacterium sangjuense (Prokaryotes > Bacteria > Bacteroidota > Flavobacterium)
Genes are placed on KEGG's reference pathway by orthology. The organism may not use every step.
Class: Metabolism > Metabolism of other amino acids

[Reactions]
* 2-Oxoglutarate + Taurine => L-Glutamate + Sulfoacetaldehyde. Taurine + 2-Oxoglutarate <=> Sulfoacetaldehyde + L-Glutamate (R01684, EC 2.6.1.55). Catalysed by taurine---2-oxoglutarate transaminase: spuC (GS03_00741).
* Taurine => 5-L-Glutamyl-taurine. (5-L-Glutamyl)-peptide + Taurine <=> Peptide + 5-L-Glutamyl-taurine (R01687, EC 2.3.2.2). Catalysed by gamma-glutamyltranspeptidase / glutathione hydrolase: ggt (GS03_01256).
* L-Alanine <=> Pyruvate. L-Alanine + NAD+ + H2O <=> Pyruvate + Ammonia + NADH + H+ (R00396, EC 1.4.1.1). Catalysed by alanine dehydrogenase: ald (GS03_01338).
